DCC
Organism: Sus scrofa

Ligands in cell-cell communication lists:
APP (Amyloid-beta precursor protein): listed by ConnectomeDB2025; inferred from the human pair; PMID 22782894
CBLN4: listed by ConnectomeDB2025; inferred from the human pair; PMID 24400119
DRAXIN: listed by ConnectomeDB2025; inferred from the human pair; PMID 29503192
NTN1 (Netrin-1): listed by ConnectomeDB2025; inferred from the human pair; PMID 12810718, 22782894, 29503192, 8861902
NTN3: listed by ConnectomeDB2025; inferred from the human pair; PMID 10366627
NTN4: listed by ConnectomeDB2025; inferred from the human pair; PMID 17174565